NOSIP mediated eNOS trafficking

Organism: Dictyostelium discoideum
Source: Reactome R-DDI-203754; GO: nitric oxide metabolic process (GO:0046209)

Inferred computationally, by protein orthology, from the curated human pathway; names of forms and residue numbers follow that pathway's proteins.

References, PMID: 16722822, 16135813, 16234328, 11149895, 12842859

Parent pathway: Metabolism of nitric oxide: NOS3 activation and regulation

Steps in order:

Step 1: eNOS binds NOSIP
Reaction: NOSIP [cytosol] + palmitoylated, myristoylated eNOS dimer [plasma membrane] -> eNOS:NOSIP [plasma membrane]
Catalyst: NOSIP [cytosol], molecular sequestering activity
Where:
  palmitoylated, myristoylated eNOS dimer = complex of 2 FAD(3-), 2 2xPalmC-MyrG-NOS3 (redB), 2 ferroheme, Zn2+, 2 FMN
  2xPalmC-MyrG-NOS3 (redB): with S-palmitoyl-L-cysteine at 15, S-palmitoyl-L-cysteine at 26, N-myristoylglycine at 2
  ferroheme = ferroheme b(2-)
  eNOS:NOSIP = complex of NOSIP, palmitoylated, myristoylated eNOS dimer
References, PMID: 11149895
Next: step 2

Step 2: eNOS:NOSIP translocation from caveolae to intracellular compartments
Reaction: eNOS:NOSIP [plasma membrane] -> eNOS:NOSIP [Golgi membrane]
Catalyst: eNOS:NOSIP [plasma membrane], molecular sequestering activity (active unit: NOSIP)
References, PMID: 12446846, 11149895

Genes (2): nosip, redB